Protein homeostasis > ubiquitin-proteasome system > ubiquitin-fold protein deconjugation > SUMO deconjugation
Davidia involucrata, MapMan bin assignment (PLAZA 5.0)

Identifier: 19.2.3.2
Parent bin: Protein homeostasis > ubiquitin-proteasome system > ubiquitin-fold protein deconjugation
Child terms with annotated genes: Protein homeostasis > ubiquitin-proteasome system > ubiquitin-fold protein deconjugation > SUMO deconjugation > protease (ELS) (2); Protein homeostasis > ubiquitin-proteasome system > ubiquitin-fold protein deconjugation > SUMO deconjugation > protease (SPF) (2); Protein homeostasis > ubiquitin-proteasome system > ubiquitin-fold protein deconjugation > SUMO deconjugation > protease (OTS) (2); Protein homeostasis > ubiquitin-proteasome system > ubiquitin-fold protein deconjugation > SUMO deconjugation > protease (FUG) (1); Protein homeostasis > ubiquitin-proteasome system > ubiquitin-fold protein deconjugation > SUMO deconjugation > peptidase (DeSI) (1)

Protein homeostasis > ubiquitin-proteasome system > ubiquitin-fold protein deconjugation > SUMO deconjugation > protease (ELS) (2):
- Dinv44376
- Dinv29750

Protein homeostasis > ubiquitin-proteasome system > ubiquitin-fold protein deconjugation > SUMO deconjugation > protease (SPF) (2):
Dinv44858, Dinv15996

Protein homeostasis > ubiquitin-proteasome system > ubiquitin-fold protein deconjugation > SUMO deconjugation > protease (OTS) (2):
- Dinv24863
- Dinv15305

Protein homeostasis > ubiquitin-proteasome system > ubiquitin-fold protein deconjugation > SUMO deconjugation > protease (FUG) (1):
- Dinv11161

Protein homeostasis > ubiquitin-proteasome system > ubiquitin-fold protein deconjugation > SUMO deconjugation > peptidase (DeSI) (1):
Dinv19207
